Cysteine and methionine metabolism - Mycolicibacterium sediminis
KEGG pathway msei00270
Organism: Mycolicibacterium sediminis (Prokaryotes > Bacteria > Actinomycetota > Mycolicibacterium)
The steps and any description are KEGG's general ones. This genome's genes are matched to them by orthology.
Class: Metabolism > Amino acid metabolism

[Methionine degradation (module M00035, complete in this genome)]
Step 1: L-Methionine => S-Adenosyl-L-methionine. Orthophosphate + Diphosphate + S-Adenosyl-L-methionine <=> ATP + L-Methionine + H2O (R00177, EC 2.5.1.6). Catalysed by S-adenosylmethionine synthetase: metK (MSEDJ_37580).
Step 2: S-Adenosyl-L-methionine => S-Adenosyl-L-homocysteine. S-Adenosyl-L-methionine + DNA cytosine <=> S-Adenosyl-L-homocysteine + 5-Methylcytosine in DNA (R04858, EC 2.1.1.37). Catalysed by DNA (cytosine-5)-methyltransferase 1: MSEDJ_17560, MSEDJ_22070, ydiP (MSEDJ_22790), ydiO (MSEDJ_22800).
Step 3: S-Adenosyl-L-homocysteine => L-Homocysteine. S-Adenosyl-L-homocysteine + H2O <=> Adenosine + L-Homocysteine (R00192, EC 3.13.2.1). Catalysed by adenosylhomocysteinase: ahcY (MSEDJ_27500).
Step 4: L-Serine + L-Homocysteine => L-Cystathionine. L-Serine + L-Homocysteine <=> L-Cystathionine + H2O (R01290, EC 4.2.1.22). Catalysed by cystathionine beta-synthase: MSEDJ_55300.

[Methionine biosynthesis, aspartate => homoserine => methionine (module M00017, partly present)]
Step 1: L-Aspartate => 4-Phospho-L-aspartate. ATP + L-Aspartate <=> ADP + 4-Phospho-L-aspartate (R00480, EC 2.7.2.4). Catalysed by aspartate kinase: ask (MSEDJ_04870).
Step 2: 4-Phospho-L-aspartate => L-Aspartate 4-semialdehyde. L-Aspartate 4-semialdehyde + Orthophosphate + NADP+ <=> 4-Phospho-L-aspartate + NADPH + H+ (R02291, EC 1.2.1.11). Catalysed by aspartate-semialdehyde dehydrogenase: asd (MSEDJ_04860).
Step 3: L-Aspartate 4-semialdehyde <=> L-Homoserine. L-Homoserine + NAD+ <=> L-Aspartate 4-semialdehyde + NADH + H+ (R01773, EC 1.1.1.3). Catalysed by homoserine dehydrogenase: MSEDJ_52170. Alternatively: L-Homoserine + NADP+ <=> L-Aspartate 4-semialdehyde + NADPH + H+ (R01775, EC 1.1.1.3). Catalysed by homoserine dehydrogenase: MSEDJ_52170.
Step 4: L-Homoserine <=> O-Succinyl-L-homoserine. Succinyl-CoA + L-Homoserine <=> CoA + O-Succinyl-L-homoserine (R01777, EC 2.3.1.46). Catalysed by homoserine O-acetyltransferase/O-succinyltransferase: metX (MSEDJ_25530).
Step 5: O-Succinyl-L-homoserine => L-Cystathionine. O-Succinyl-L-homoserine + L-Cysteine <=> L-Cystathionine + Succinate (R03260, EC 2.5.1.48). Catalysed by cystathionine gamma-synthase: MSEDJ_55270.
Step 6: From the product of step 3: L-Homoserine => O-Phospho-L-homoserine. ATP + L-Homoserine <=> ADP + O-Phospho-L-homoserine (R01771, EC 2.7.1.39). Catalysed by homoserine kinase: thrB (MSEDJ_52150).
Step 7: O-Phospho-L-homoserine => L-Cystathionine. Reaction R13363. No gene is listed for this step.
Step 8: L-Cystathionine => L-Homocysteine. Reaction R01286. No gene is listed for this step.
Step 9: L-Homocysteine => L-Methionine. 5-Methyltetrahydrofolate + L-Homocysteine <=> Tetrahydrofolate + L-Methionine (R00946, EC 2.1.1.13). Catalysed by 5-methyltetrahydrofolate--homocysteine methyltransferase: MSEDJ_45850.

[Further reactions]
- 5'-Methylthioadenosine => S-Methyl-5-thio-D-ribose 1-phosphate. 5'-Methylthioadenosine + Orthophosphate <=> Adenine + S-Methyl-5-thio-D-ribose 1-phosphate (R01402, EC 2.4.2.28). Catalysed by 5'-methylthioadenosine phosphorylase: mtnP (MSEDJ_20650); purine-nucleoside/S-methyl-5'-thioadenosine phosphorylase / adenosine deaminase: MSEDJ_46220.
- L-Cystathionine <=> L-Cysteine. L-Cystathionine + H2O <=> L-Cysteine + Ammonia + 2-Oxobutanoate (R01001, EC 4.4.1.1). Catalysed by cystathionine gamma-lyase: MSEDJ_33490.
- O-Acetyl-L-serine + Hydrogen sulfide => L-Cysteine. O-Acetyl-L-serine + Hydrogen sulfide <=> L-Cysteine + Acetate (R00897, EC 2.5.1.47). Catalysed by cysteine synthase: MSEDJ_03800.
- Methanethiol => L-Methionine. O-Acetyl-L-homoserine + Methanethiol <=> L-Methionine + Acetate (R00651, EC 2.5.1.49). Catalysed by O-acetylhomoserine (thiol)-lyase: MSEDJ_25540.
- L-Homoserine => O-Acetyl-L-homoserine. Acetyl-CoA + L-Homoserine <=> CoA + O-Acetyl-L-homoserine (R01776, EC 2.3.1.31). Catalysed by homoserine O-acetyltransferase/O-succinyltransferase: metX.
- O-Acetyl-L-homoserine => L-Homocysteine. O-Acetyl-L-homoserine + Hydrogen sulfide <=> L-Homocysteine + Acetate (R01287, EC 2.5.1.49). Catalysed by O-acetylhomoserine (thiol)-lyase: MSEDJ_25540.
- O-Acetyl-L-homoserine => L-Homocysteine. O-Acetyl-L-homoserine + Thiosulfate + Thioredoxin + H+ <=> L-Homocysteine + Sulfite + Thioredoxin disulfide + Acetate (R02026). Catalysed by cystathionine gamma-synthase: MSEDJ_55270; O-acetylhomoserine (thiol)-lyase: MSEDJ_25540.
- O-Acetyl-L-homoserine => L-Cystathionine. O-Acetyl-L-homoserine + L-Cysteine <=> L-Cystathionine + Acetate (R03217, EC 2.5.1.48). Catalysed by cystathionine gamma-synthase: MSEDJ_55270.
- O-Succinyl-L-homoserine => 2-Oxobutanoate. O-Succinyl-L-homoserine + H2O <=> 2-Oxobutanoate + Succinate + Ammonia (R00999, EC 2.5.1.48). Catalysed by cystathionine gamma-synthase: MSEDJ_55270.
- 2-Oxobutanoate <=> (S)-2-Aminobutanoate. (S)-2-Aminobutanoate + 2-Oxoglutarate <=> 2-Oxobutanoate + L-Glutamate (R10991, EC 2.6.1.42). Catalysed by branched-chain amino acid aminotransferase: MSEDJ_17050, ilvE (MSEDJ_46770).
- (S)-2-Aminobutanoate => gamma-L-Glutamyl-L-2-aminobutyrate. ATP + L-Glutamate + (S)-2-Aminobutanoate <=> ADP + Orthophosphate + gamma-L-Glutamyl-L-2-aminobutyrate (R10993, EC 6.3.2.2). Catalysed by glutamate---cysteine ligase: egtA (MSEDJ_04780).
- O-Succinyl-L-homoserine => L-Homocysteine. O-Succinyl-L-homoserine + Hydrogen sulfide <=> L-Homocysteine + Succinate (R01288, EC 2.5.1.48, 2.5.1.-). Catalysed by cystathionine gamma-synthase: MSEDJ_55270; O-succinylhomoserine sulfhydrylase: metZ (MSEDJ_18620).
- L-Cysteine <=> Pyruvate. L-Cysteine + H2O <=> Hydrogen sulfide + Pyruvate + Ammonia (R00782, EC 4.4.1.1). Catalysed by cystathionine gamma-lyase: MSEDJ_33490.
- Mercaptopyruvate => Pyruvate. Mercaptopyruvate + Thioredoxin <=> Hydrogen sulfide + Pyruvate + Thioredoxin disulfide (R03105, EC 2.8.1.2). Catalysed by thiosulfate/3-mercaptopyruvate sulfurtransferase: MSEDJ_00570, MSEDJ_02670, sseA (MSEDJ_27060).
- D-Cysteine => Pyruvate. D-Cysteine + H2O <=> Hydrogen sulfide + Ammonia + Pyruvate (R01874, EC 4.4.1.15). Catalysed by D-cysteine desulfhydrase: MSEDJ_10470.
- L-Cystine => Thiocysteine. L-Cystine + H2O <=> Pyruvate + Ammonia + Thiocysteine (R02408, EC 4.4.1.1). Catalysed by cystathionine gamma-lyase: MSEDJ_33490.
- L-Serine => Dehydroalanine. L-Serine <=> Dehydroalanine + H2O (R00590, EC 4.3.1.17). Catalysed by L-serine dehydratase: sdaA (MSEDJ_21450).
- O-Phospho-L-serine <=> 3-Phosphonooxypyruvate. O-Phospho-L-serine + 2-Oxoglutarate <=> 3-Phosphonooxypyruvate + L-Glutamate (R04173, EC 2.6.1.52). Catalysed by phosphoserine aminotransferase: serC (MSEDJ_59950).
- 3-Phosphonooxypyruvate <=> 3-Phospho-D-glycerate. 3-Phospho-D-glycerate + NAD+ <=> 3-Phosphonooxypyruvate + NADH + H+ (R01513, EC 1.1.1.95). Catalysed by D-3-phosphoglycerate dehydrogenase / 2-oxoglutarate reductase: serA_3 (MSEDJ_33100).
- O-Phospho-L-serine => L-Cysteine. O-Phospho-L-serine + Hydrogen sulfide <=> L-Cysteine + Orthophosphate (R07274, EC 2.5.1.47). Catalysed by cysteine synthase: MSEDJ_03800.
- O-Phospho-L-serine => S-Sulfo-L-cysteine. O-Phospho-L-serine + Thiosulfate <=> S-Sulfo-L-cysteine + Orthophosphate (R12092, EC 2.8.5.1). Catalysed by S-sulfo-L-cysteine synthase (3-phospho-L-serine-dependent): cysK2 (MSEDJ_56520).
- 1-Aminocyclopropane-1-carboxylate => 2-Oxobutanoate. 1-Aminocyclopropane-1-carboxylate + H2O <=> 2-Oxobutanoate + Ammonia (R00997, EC 3.5.99.7). Catalysed by 1-aminocyclopropane-1-carboxylate deaminase: MSEDJ_09910.
- (2R)-3-Sulfolactate <=> 3-Sulfopyruvate. (2R)-3-Sulfolactate + NAD+ <=> 3-Sulfopyruvate + NADH + H+ (R07136, EC 1.1.1.37). Catalysed by malate dehydrogenase: mdh (MSEDJ_27000).

[Modules complete in this genome]
- Methionine degradation (M00035)
- Cysteine biosynthesis, homocysteine + serine => cysteine (M00338)
